Organism: Olea europaea
Source: MapMan bin assignment (PLAZA 5.0)

Genes assigned to this bin (2):
- Oeu008171.1
- Oeu023127.1

MapMan bin: Protein translocation > nucleus > nucleocytoplasmic transport > nuclear pore complex (NPC) > linker subcomplex > scaffold nucleoporin (NUP93)
Identifier: 23.5.1.1.3.1
Parent bin: Protein translocation > nucleus > nucleocytoplasmic transport > nuclear pore complex (NPC) > linker subcomplex
